A KEGG organism pathway
Organism: Acinetobacter faecalis ANC 7201
Genes are placed on KEGG's reference pathway by orthology. The organism may not use every step.
Only part of this genome's gene assignments is listed here.

## Reactions
  Pyruvate => (S)-2-Acetolactate. (S)-2-Acetolactate + CO2 <=> 2 Pyruvate (R00226, EC 2.2.1.6). Catalysed by acetolactate synthase I/III small subunit: ilvN (P3S51_10570).
  Itaconate <=> Itaconyl-CoA. ATP + Itaconate + CoA <=> ADP + Orthophosphate + Itaconyl-CoA (R02404, EC 6.2.1.5). Catalysed by succinyl-CoA synthetase alpha subunit: sucD (P3S51_03570); succinyl-CoA synthetase beta subunit: sucC (P3S51_03565).

Name of this pathway: C5-Branched dibasic acid metabolism - Acinetobacter faecalis ANC 7201
KEGG pathway afal00660
Class: Metabolism > Carbohydrate metabolism
